Pyrimidine metabolism - Pyrobaculum aerophilum
KEGG pathway pai00240
Organism: Pyrobaculum aerophilum (Prokaryotes > Archaea > Thermoproteota > Pyrobaculum)
The steps and any description are KEGG's general ones. This genome's genes are matched to them by orthology.
Class: Metabolism > Nucleotide metabolism

De novo pyrimidine biosynthesis, glutamine (+ PRPP) => UMP (module M00051, complete in this genome):
Step 1: L-Glutamine => Carbamoyl phosphate. 2 ATP + L-Glutamine + HCO3- + H2O <=> 2 ADP + Orthophosphate + L-Glutamate + Carbamoyl phosphate (R00575, EC 6.3.5.5). Catalysed by carbamoyl-phosphate synthase large subunit: PAE0947; carbamoyl-phosphate synthase small subunit: PAE0946.
Step 2: Carbamoyl phosphate => N-Carbamoyl-L-aspartate. Carbamoyl phosphate + L-Aspartate <=> Orthophosphate + N-Carbamoyl-L-aspartate (R01397, EC 2.1.3.2). Catalysed by aspartate carbamoyltransferase catalytic subunit: PAE0770; aspartate carbamoyltransferase regulatory subunit: PAE3265.
Step 3: N-Carbamoyl-L-aspartate <=> (S)-Dihydroorotate. (S)-Dihydroorotate + H2O <=> N-Carbamoyl-L-aspartate (R01993, EC 3.5.2.3). Catalysed by dihydroorotase: PAE0322.
Step 4: (S)-Dihydroorotate <=> Orotate. (S)-Dihydroorotate + Fumarate <=> Orotate + Succinate (R01867, EC 1.3.98.1). Catalysed by dihydroorotate dehydrogenase (fumarate): PAE3263.
Step 5: Orotate + 5-Phospho-alpha-D-ribose 1-diphosphate <=> Orotidine 5'-phosphate. Orotidine 5'-phosphate + Diphosphate <=> Orotate + 5-Phospho-alpha-D-ribose 1-diphosphate (R01870, EC 2.4.2.10). Catalysed by orotate phosphoribosyltransferase: PAE3264.
Step 6: Orotidine 5'-phosphate => UMP. Orotidine 5'-phosphate <=> UMP + CO2 (R00965, EC 4.1.1.23). Catalysed by orotidine-5'-phosphate decarboxylase: PAE0768.

Pyrimidine ribonucleotide biosynthesis, UMP => UDP/UTP,CDP/CTP (module M00052, complete in this genome):
Step 1: UMP <=> UDP. ATP + UMP <=> ADP + UDP (R00158, EC 2.7.4.22). Catalysed by uridylate kinase: PAE3159.
Step 2: UDP <=> UTP. ATP + UDP <=> ADP + UTP (R00156, EC 2.7.4.6). Catalysed by nucleoside-diphosphate kinase: PAE1561.
Step 3: UTP => CTP. ATP + UTP + Ammonia <=> ADP + Orthophosphate + CTP (R00571, EC 6.3.4.2). Catalysed by CTP synthase: PAE3518. Alternatively: ATP + UTP + L-Glutamine + H2O <=> ADP + Orthophosphate + CTP + L-Glutamate (R00573, EC 6.3.4.2). Catalysed by CTP synthase: PAE3518.
Step 4: CTP <=> CDP. ATP + CDP <=> ADP + CTP (R00570, EC 2.7.4.6). Catalysed by nucleoside-diphosphate kinase: PAE1561.

Pyrimidine deoxyribonucleotide biosynthesis, UDP => dTTP (module M00938, partly present):
Step 1: UDP => dUDP. dUDP + Thioredoxin disulfide + H2O <=> Thioredoxin + UDP (R02018, EC 1.17.4.1). Catalysed by ribonucleoside-diphosphate reductase alpha chain: PAE3155.
Step 2: dUDP <=> dUTP. ATP + dUDP <=> ADP + dUTP (R02331, EC 2.7.4.6). Catalysed by nucleoside-diphosphate kinase: PAE1561.
Step 3: dUTP => dUMP. Reaction R02100. No gene is listed for this step.
Step 4: dUMP => dTMP. 5,10-Methylenetetrahydrofolate + dUMP + NADPH + H+ <=> Tetrahydrofolate + dTMP + NADP+ (R06613, EC 2.1.1.148). Catalysed by thymidylate synthase (FAD): PAE1837.
Step 5: dTMP => dTDP. ATP + dTMP <=> ADP + dTDP (R02094, EC 2.7.4.9). Catalysed by dTMP kinase: PAE0964.
Step 6: dTDP <=> dTTP. ATP + dTDP <=> ADP + dTTP (R02093, EC 2.7.4.6). Catalysed by nucleoside-diphosphate kinase: PAE1561.

Deoxyribonucleotide biosynthesis, ADP/GDP/CDP/UDP => dATP/dGTP/dCTP/dUTP (module M00053, partly present):
Step 1: ADP => dADP. dADP + Thioredoxin disulfide + H2O <=> Thioredoxin + ADP (R02017, EC 1.17.4.1). Catalysed by ribonucleoside-diphosphate reductase alpha chain: PAE3155.
Step 2: dADP => dATP. ATP + dADP <=> ADP + dATP (R01137, EC 2.7.4.6). Catalysed by nucleoside-diphosphate kinase: PAE1561.
Step 3: New starting compound: GDP => dGDP. dGDP + Thioredoxin disulfide + H2O <=> GDP + Thioredoxin (R02019, EC 1.17.4.1). Catalysed by ribonucleoside-diphosphate reductase alpha chain: PAE3155.
Step 4: dGDP => dGTP. ATP + dGDP <=> ADP + dGTP (R01857, EC 2.7.4.6). Catalysed by nucleoside-diphosphate kinase: PAE1561.
Step 5: New starting compound: CDP => dCDP. dCDP + Thioredoxin disulfide + H2O <=> Thioredoxin + CDP (R02024, EC 1.17.4.1). Catalysed by ribonucleoside-diphosphate reductase alpha chain: PAE3155.
Step 6: dCDP <=> dCTP. ATP + dCDP <=> ADP + dCTP (R02326, EC 2.7.4.6). Catalysed by nucleoside-diphosphate kinase: PAE1561.
Step 7: New starting compound: UDP => dUDP. Reaction R02018 (PAE3155), as in step 1 of module M00938.
Step 8: dUDP <=> dUTP. Reaction R02331 (PAE1561), as in step 2 of module M00938.

Further reactions:
* Uracil => UMP. UMP + Diphosphate <=> Uracil + 5-Phospho-alpha-D-ribose 1-diphosphate (R00966, EC 2.4.2.9). Catalysed by uracil phosphoribosyltransferase: PAE1598.
* UMP => Uridine. UMP + H2O <=> Uridine + Orthophosphate (R00963, EC 3.1.3.5). Catalysed by 5'/3'-nucleotidase: PAE2908, PAE3523.
* Uridine <=> Uracil. Uridine + Orthophosphate <=> Uracil + alpha-D-Ribose 1-phosphate (R01876, EC 2.4.2.3). Catalysed by uridine phosphorylase: PAE3111.
* dUMP => dUDP. ATP + dUMP <=> ADP + dUDP (R02098, EC 2.7.4.9). Catalysed by dTMP kinase: PAE0964.
* dUMP => Deoxyuridine. dUMP + H2O <=> Deoxyuridine + Orthophosphate (R02102, EC 3.1.3.5). Catalysed by 5'/3'-nucleotidase: PAE2908, PAE3523.
* Deoxyuridine => dUMP. ATP + Deoxyuridine <=> ADP + dUMP (R02099, EC 2.7.1.21). Catalysed by thymidine kinase: PAE2453.
* Deoxyuridine <=> Uracil. Deoxyuridine + Orthophosphate <=> Uracil + 2-Deoxy-D-ribose 1-phosphate (R02484, EC 2.4.2.3). Catalysed by uridine phosphorylase: PAE3111.
* dTMP => Thymidine. dTMP + H2O <=> Thymidine + Orthophosphate (R01569, EC 3.1.3.5). Catalysed by 5'/3'-nucleotidase: PAE2908, PAE3523.
* Thymidine => dTMP. ATP + Thymidine <=> ADP + dTMP (R01567, EC 2.7.1.21). Catalysed by thymidine kinase: PAE2453.
* CMP => Cytidine. CMP + H2O <=> Cytidine + Orthophosphate (R00511, EC 3.1.3.5). Catalysed by 5'/3'-nucleotidase: PAE2908, PAE3523.
* CMP <=> CDP. ATP + CMP <=> ADP + CDP (R00512, EC 2.7.4.25). Catalysed by CMP/dCMP kinase: PAE3225.
* dCMP => Deoxycytidine. dCMP + H2O <=> Deoxycytidine + Orthophosphate (R01664, EC 3.1.3.5). Catalysed by 5'/3'-nucleotidase: PAE2908, PAE3523.
* dCMP <=> dCDP. ATP + dCMP <=> ADP + dCDP (R01665, EC 2.7.4.25). Catalysed by CMP/dCMP kinase: PAE3225.
* 2'-Deoxy-5-hydroxymethylcytidine-5'-diphosphate => 2'-Deoxy-5-hydroxymethylcytidine-5'-triphosphate. 2'-Deoxy-5-hydroxymethylcytidine-5'-diphosphate + ATP <=> 2'-Deoxy-5-hydroxymethylcytidine-5'-triphosphate + ADP (R00139, EC 2.7.4.6). Catalysed by nucleoside-diphosphate kinase: PAE1561.
* Deoxycytidine => Deoxyuridine. Deoxycytidine + H2O <=> Deoxyuridine + Ammonia (R02485, EC 3.5.4.5). Catalysed by cytidine deaminase: PAE0794.
* dCTP => dUTP. dCTP + H2O <=> dUTP + Ammonia (R02325, EC 3.5.4.13). Catalysed by dCTP deaminase: PAE2008.
* Cytidine => Uridine. Cytidine + H2O <=> Uridine + Ammonia (R01878, EC 3.5.4.5). Catalysed by cytidine deaminase: PAE0794.
* P1,P4-Bis(5'-uridyl) tetraphosphate => UTP. P1,P4-Bis(5'-uridyl) tetraphosphate + H2O <=> UTP + UMP (R00969, EC 3.6.1.17). Catalysed by bis(5'-nucleosidyl)-tetraphosphatase: PAE0252, PAE0714.
* 3'-UMP => Uridine. 3'-UMP + H2O <=> Uridine + Orthophosphate (R01877, EC 3.1.3.6). Catalysed by 5'/3'-nucleotidase: PAE2908, PAE3523.
* 3'-CMP => Cytidine. 3'-CMP + H2O <=> Cytidine + Orthophosphate (R02370, EC 3.1.3.6). Catalysed by 5'/3'-nucleotidase: PAE2908, PAE3523.

Modules complete in this genome:
* De novo pyrimidine biosynthesis, glutamine (+ PRPP) => UMP (M00051)
* Pyrimidine ribonucleotide biosynthesis, UMP => UDP/UTP,CDP/CTP (M00052)
